Retinol metabolism in Columba livia

Class: Cofactor metabolism. Proteins placed by automatic annotation (unreviewed entries).

Member: NADP-retinol dehydrogenase (EC 1.1.1.300). Genes: RDH10 (A306_00001403, A0A2I0MVR4)
  all-trans-retinol + NADP(+) = all-trans-retinal + NADPH + H(+) [RHEA:25033]
